Inorganic nutrients metabolism

Organism: Coffea canephora
Source: Plant Reactome R-CCN-5368291; GO: metabolic process (GO:0008152)

Inferred computationally, by protein orthology, from the curated rice pathway; names of forms and residue numbers follow that pathway's proteins.

Parent pathway: Metabolism and regulation
Sub-pathways:
- Ammonia assimilation cycle
- Cyanate degradation
- Nitrate assimilation
- Sulfate activation for sulfonation
- Thiosulfate disproportionation III (rhodanese)
- Response to iron deficiency

Members (sub-pathways included) (29): GSCOC_T00001506001, GSCOC_T00005139001, GSCOC_T00005331001, GSCOC_T00009233001, GSCOC_T00011816001, GSCOC_T00012037001, GSCOC_T00014722001, GSCOC_T00019917001, GSCOC_T00019999001, GSCOC_T00022371001, GSCOC_T00023832001, GSCOC_T00024674001, GSCOC_T00025601001, GSCOC_T00025967001, GSCOC_T00026152001, GSCOC_T00026368001, GSCOC_T00028964001, GSCOC_T00029241001, GSCOC_T00031942001, GSCOC_T00031945001, GSCOC_T00031948001, GSCOC_T00032019001, GSCOC_T00034062001, GSCOC_T00035641001, GSCOC_T00036762001, GSCOC_T00038577001, GSCOC_T00039398001, GSCOC_T00042959001, GSCOC_T00043156001